# Phosphotransferase system (PTS) - Rhodothermus marinus DSM 4252
KEGG pathway rmr02060
Organism: Rhodothermus marinus DSM 4252 (Prokaryotes > Bacteria > Rhodothermota > Rhodothermus)
Genes are placed on KEGG's reference pathway by orthology. The organism may not use every step.
Class: Environmental Information Processing > Membrane transport

## Interactions and regulation (reference wiring, genes placed by orthology)
- Key: -> activation, -| inhibition, => induced expression, =| repressed expression, --- binding, -+- dissociation, ..> indirect effect, -/- lost interaction, ... state change.
- Rmar_1237 [ptsI] -> Rmar_1236 [ptsH] (phosphorylation)

## Genes
- Rmar_1237: phosphoenolpyruvate-protein phosphotransferase [K08483; EC 2.7.3.9]
- Rmar_1236: Phosphotransferase system, phosphocarrier protein HPr [K02784]
